2-deoxy-D-ribose 1-phosphate degradation in Pteropus vampyrus

Class: Carbohydrate degradation. Proteins placed by automatic annotation (unreviewed entries).

Sub-pathway: D-glyceraldehyde 3-phosphate and acetaldehyde from 2-deoxy-alpha-D-ribose 1-phosphate
Step 2 of 2: deoxyribose-phosphate aldolase (EC 4.1.2.4). Genes: DERA (A0A6P3QWV7)
  2-deoxy-D-ribose 5-phosphate = D-glyceraldehyde 3-phosphate + acetaldehyde [RHEA:12821]
